Organism: Geobacter metallireducens GS-15, genome GCF_000012925.1 (Thermodesulfobacteriota); 8 of 46 orthologous groups of one pathway present.

- Cas3, CRISPR-Cas type I system-associated endonuclease/helicase Cas3 (COG1203): GMET_RS05340 (WP_004513240.1, 722 aa)
- Cas2, CRISPR/Cas system-associated endoribonuclease Cas2 (COG1343): GMET_RS05385 (WP_004513729.1, 97 aa)
- Cas4, CRISPR/Cas system-associated exonuclease Cas4, RecB family (COG1468): GMET_RS05370 (WP_004513726.1, 204 aa)
- Cas1, CRISPR-Cas system-associated integrase Cas1 (COG1518): GMET_RS05380 (WP_004513728.1, 344 aa)
- Cas5, CRISPR/Cas system-associated protein Cas5, RAMP superfamily (COG1688): GMET_RS05345 (WP_004513241.1, 227 aa)
- Cas7, CRISPR-Cas system type I effector complex subunit Cas7,  RAMP superfamily (COG3649): GMET_RS05355 (WP_004513243.1, 284 aa)
- Cas6a, CRISPR/Cas system endoribonuclease Cas6, RAMP superfamily (COG5551): GMET_RS12055 (WP_011366046.1, 309 aa)
- Cas8c, CRISPR-Cas system type I-C effector complex large subunit Cas8c (COG5941): GMET_RS05350 (WP_004513242.1, 586 aa)
Not found in this genome: Csm5 (COG1332), Cmr4 (COG1336), Csm3 (COG1337), Cas10 (COG1353), Cmr1 (COG1367), Csm2 (COG1421), Csx1 (COG1517), Csm4 (COG1567), Cas6 (COG1583), Cmr6 (COG1604), Cmr3 (COG1769), Cas7 (COG1857), Cas3 (COG2254), Cmr5 (COG3337), Csa3 (COG3415), Cas9 (COG3513), Csm6 (COG4006), Cas4 (COG4343), Cas10d (COG5930), Cas12a (COG5931), Cas3f (COG5932), Cas5f (COG5933), Cas6e (COG5934), Cas6f (COG5935), Cas7f (COG5936), Cas8a4 (COG5937), Cas8b1 (COG5938), Cas8b2 (COG5939), Cas8b3 (COG5940), Cas8e (COG5942), Cas8f (COG5943), Cas8g1 (COG5944), Csb1gr7 (COG5945), Csb5gr5 (COG5946), Csc1gr5 (COG5947), Csc2gr7 (COG5948), Cse2gr11 (COG5949), Csx10gr5 (COG5950)

Pathway or system: CRISPR-Cas system.
